EMBL GEMs Streptomyces glauciniger CGMCC 4 1858: Pentose phosphate pathway
Organism: Streptomyces glauciniger CGMCC 4 1858
13 reactions and 15 genes.
The model file names no subsystems; reactions are grouped by the subsystem or pathway that their identifiers have in BiGG, VMH, KEGG or MetaCyc, so a group may be only a fragment of its pathway.

1. Beta-D-Glucose-6-phosphate NADP+ 1-oxoreductase, EC 1.1.1.49
   Nicotinamide adenine dinucleotide phosphate + Beta D glucose 6 phosphate -> 6-phospho-D-glucono-1,5-lactone + H+ + Nicotinamide adenine dinucleotide phosphate - reduced  (cytosol)
   Genes: WP_089226556.1

2. Glucose 6-phosphate dehydrogenase, EC 1.1.1.49
   D-Glucose 6-phosphate + Nicotinamide adenine dinucleotide phosphate <-> 6-phospho-D-glucono-1,5-lactone + H+ + Nicotinamide adenine dinucleotide phosphate - reduced  (cytosol)
   Genes: WP_089224716.1 or WP_089226556.1

3. 6-phosphogluconolactonase, EC 3.1.1.31
   6-phospho-D-glucono-1,5-lactone + H2O -> 6-Phospho-D-gluconate + H+  (cytosol)
   Genes: WP_089222019.1 or WP_089223383.1

4. 6-phosphogluconate dehydratase, EC 4.2.1.12
   6-Phospho-D-gluconate -> 2-Dehydro-3-deoxy-D-gluconate 6-phosphate + H2O  (cytosol)

5. 2-dehydro-3-deoxy-phosphogluconate aldolase, EC 4.1.2.55
   2-Dehydro-3-deoxy-D-gluconate 6-phosphate -> Glyceraldehyde 3-phosphate + Pyruvate  (cytosol)
   Genes: WP_089221692.1 or WP_089222831.1

6. Transaldolase, EC 2.2.1.2
   Glyceraldehyde 3-phosphate + Sedoheptulose 7-phosphate <-> D-Erythrose 4-phosphate + D-Fructose 6-phosphate  (cytosol)
   Genes: WP_089222022.1

7. Sedoheptulose 1,7-bisphosphate D-glyceraldehyde-3-phosphate-lyase, EC 4.1.2.13
   Sedoheptulose 1,7-bisphosphate <-> Dihydroxyacetone phosphate + D-Erythrose 4-phosphate  (cytosol)

8. Transketolase, EC 2.2.1.1
   D-Erythrose 4-phosphate + D-Xylulose 5-phosphate <-> D-Fructose 6-phosphate + Glyceraldehyde 3-phosphate  (cytosol)
   Genes: WP_089222023.1 or WP_089226669.1

9. Transketolase, EC 2.2.1.1
   Alpha-D-Ribose 5-phosphate + D-Xylulose 5-phosphate <-> Glyceraldehyde 3-phosphate + Sedoheptulose 7-phosphate  (cytosol)
   Genes: WP_089222023.1 or WP_089226669.1

10. Phosphofructokinase (s7p), EC 2.7.1.11
   ATP + Sedoheptulose 7-phosphate -> ADP + H+ + Sedoheptulose 1,7-bisphosphate  (cytosol)

11. Phosphogluconate dehydrogenase, EC 1.1.1.44
   6-Phospho-D-gluconate + Nicotinamide adenine dinucleotide phosphate -> CO2 + Nicotinamide adenine dinucleotide phosphate - reduced + D-Ribulose 5-phosphate  (cytosol)
   Genes: WP_089224695.1 or WP_089225444.1 or WP_089226557.1

12. Ribulose 5-phosphate 3-epimerase, EC 5.1.3.1
   D-Ribulose 5-phosphate <-> D-Xylulose 5-phosphate  (cytosol)
   Genes: WP_089227800.1

13. Ribose-5-phosphate isomerase, EC 5.3.1.6
   Alpha-D-Ribose 5-phosphate <-> D-Ribulose 5-phosphate  (cytosol)
   Genes: WP_089224166.1 or WP_089226938.1

Genes: WP_089221692.1, WP_089222831.1, WP_089226556.1, WP_089224716.1, WP_089224695.1, WP_089225444.1, WP_089226557.1, WP_089222019.1, WP_089223383.1, WP_089227800.1, WP_089224166.1, WP_089226938.1, WP_089222022.1, WP_089222023.1, WP_089226669.1